Valine, leucine, and isoleucine metabolism in Thiohalomonas denitrificans HLD2
Subsystem of EMBL GEMs Thiohalomonas denitrificans HLD2, a genome-scale metabolic model of Thiohalomonas denitrificans HLD2. It holds 15 reactions and 11 genes.
The model file names no subsystems; reactions are grouped by the subsystem or pathway that their identifiers have in BiGG, VMH, KEGG or MetaCyc, so a group may be only a fragment of its pathway.

reaction | equation | compartment | EC | gene rule | PMID
Acetolactate synthase | H+ + 2 Pyruvate → (S)-2-Acetolactate + CO2 | cytosol | 2.2.1.6 | WP_092997327.1 and WP_092997779.1 | -
Ketol-acid reductoisomerase (2,3-dihydroxy-3-methylbutanoate) | (R)-2,3-Dihydroxy-3-methylbutanoate + NADP+ ⇌ (S)-2-Acetolactate + H+ + NADPH | cytosol | 1.1.1.86 | WP_092997330.1 | -
Dihydroxy-acid dehydratase (2,3-dihydroxy-3-methylbutanoate) | (R)-2,3-Dihydroxy-3-methylbutanoate → 3-Methyl-2-oxobutanoate + H2O | cytosol | 4.2.1.9 | WP_092995422.1 | -
2-isopropylmalate synthase | 3-Methyl-2-oxobutanoate + Acetyl-CoA + H2O → 3-Carboxy-3-hydroxy-4-methylpentanoate + CoA + H+ | cytosol | 2.3.3.13 | WP_092997335.1 or WP_092998697.1 | -
2-isopropylmalate hydratase | 2-Isopropylmaleate + H2O ⇌ 3-Carboxy-3-hydroxy-4-methylpentanoate | cytosol | 4.2.1.33 | WP_092999238.1 and WP_092999254.1 | -
Valine transaminase | 2-Oxoglutarate + L-Valine ⇌ 3-Methyl-2-oxobutanoate + L-Glutamate | cytosol | 2.6.1.6 | WP_092992554.1 | -
Isoleucine transaminase | 2-Oxoglutarate + L-Isoleucine ⇌ (S)-3-Methyl-2-oxopentanoate + L-Glutamate | cytosol | 2.6.1.42 | WP_092992554.1 | -
Leucine transaminase (irreversible) | 4-Methyl-2-oxopentanoate + L-Glutamate → 2-Oxoglutarate + L-Leucine | cytosol | 2.6.1.67 | WP_092992554.1 | -
3-isopropylmalate dehydrogenase | 3-Carboxy-2-hydroxy-4-methylpentanoate + NAD+ → 3-Carboxy-4-methyl-2-oxopentanoate + H+ + NADH | cytosol | 1.1.1.85 | WP_092999236.1 | -
2-Oxo-4-methyl-3-carboxypentanoate decarboxylation | 3-Carboxy-4-methyl-2-oxopentanoate + H+ → 4-Methyl-2-oxopentanoate + CO2 | cytosol | 1.1.1.85 | none (spontaneous) | -
3-isopropylmalate dehydratase | 3-Carboxy-2-hydroxy-4-methylpentanoate ⇌ 2-Isopropylmaleate + H2O | cytosol | 4.2.1.33 | WP_092999238.1 and WP_092999254.1 | -
L-threonine deaminase | L-Threonine → 2-Oxobutanoate + Ammonium | cytosol | 4.3.1.19 | WP_092996360.1 | -
2-aceto-2-hydroxybutanoate synthase | 2-Oxobutanoate + H+ + Pyruvate → (S)-2-Aceto-2-hydroxybutanoate + CO2 | cytosol | 2.2.1.6 | WP_092997327.1 and WP_092997779.1 | -
Ketol-acid reductoisomerase (2-Acetolactate) | (S)-2-Aceto-2-hydroxybutanoate + H+ + NADPH ⇌ (R)-2,3-Dihydroxy-3-methylpentanoate + NADP+ | cytosol | 1.1.1.86 | WP_092997330.1 | -
Dihydroxy-acid dehydratase (2,3-dihydroxy-3-methylpentanoate) | (R)-2,3-Dihydroxy-3-methylpentanoate → (S)-3-Methyl-2-oxopentanoate + H2O | cytosol | 4.2.1.9 | WP_092995422.1 | -